Organism: Azohydromonas caseinilytica. Proteins placed by automatic annotation (unreviewed entries).

Sub-pathway: L-ornithine and urea from L-arginine
Step 1 of 1: arginase (EC 3.5.3.1). Genes: rocF (HHL10_22395, A0A848FF48)
  L-arginine + H2O = urea + L-ornithine [RHEA:20569]

Pathway: urea cycle (nitrogen metabolism) in Azohydromonas caseinilytica.
